Pathway: Purine metabolism - Staphylococcus carnosus subsp. carnosus
KEGG pathway sca00230
Organism: Staphylococcus carnosus subsp. carnosus (Prokaryotes > Bacteria > Bacilli > Staphylococcus)
The steps and any description are KEGG's general ones. This genome's genes are matched to them by orthology.
Class: Metabolism > Nucleotide metabolism

De novo purine biosynthesis, PRPP + glutamine => IMP (module M00048, complete in this genome):
1. 5-Phospho-alpha-D-ribose 1-diphosphate + L-Glutamine => 5-Phosphoribosylamine. 5-Phosphoribosylamine + Diphosphate + L-Glutamate <=> L-Glutamine + 5-Phospho-alpha-D-ribose 1-diphosphate + H2O (R01072, EC 2.4.2.14). Catalysed by amidophosphoribosyltransferase: purF (SCA_0692).
2. 5-Phosphoribosylamine => 5'-Phosphoribosylglycinamide. ATP + 5-Phosphoribosylamine + Glycine <=> ADP + Orthophosphate + 5'-Phosphoribosylglycinamide (R04144, EC 6.3.4.13). Catalysed by phosphoribosylamine---glycine ligase: purD (SCA_0696).
3. 5'-Phosphoribosylglycinamide => 5'-Phosphoribosyl-N-formylglycinamide. 10-Formyltetrahydrofolate + 5'-Phosphoribosylglycinamide <=> Tetrahydrofolate + 5'-Phosphoribosyl-N-formylglycinamide (R04325, EC 2.1.2.2). Catalysed by phosphoribosylglycinamide formyltransferase 1: purN (SCA_0694).
4. 5'-Phosphoribosyl-N-formylglycinamide => 2-(Formamido)-N1-(5'-phosphoribosyl)acetamidine. ATP + 5'-Phosphoribosyl-N-formylglycinamide + L-Glutamine + H2O <=> ADP + Orthophosphate + 2-(Formamido)-N1-(5'-phosphoribosyl)acetamidine + L-Glutamate (R04463, EC 6.3.5.3). Catalysed by phosphoribosylformylglycinamidine synthase subunit PurS: purS (SCA_0689); phosphoribosylformylglycinamidine synthase subunit PurQ / glutaminase: purQ (SCA_0690); phosphoribosylformylglycinamidine synthase subunit PurL: purL (SCA_0691).
5. 2-(Formamido)-N1-(5'-phosphoribosyl)acetamidine => Aminoimidazole ribotide. ATP + 2-(Formamido)-N1-(5'-phosphoribosyl)acetamidine <=> ADP + Orthophosphate + Aminoimidazole ribotide (R04208, EC 6.3.3.1). Catalysed by phosphoribosylformylglycinamidine cyclo-ligase: purM (SCA_0693).
6. Aminoimidazole ribotide => 5-Carboxyamino-1-(5-phospho-D-ribosyl)imidazole. ATP + Aminoimidazole ribotide + HCO3- <=> ADP + Orthophosphate + 5-Carboxyamino-1-(5-phospho-D-ribosyl)imidazole (R07404, EC 6.3.4.18). Catalysed by 5-(carboxyamino)imidazole ribonucleotide synthase: purK (SCA_0687).
7. 5-Carboxyamino-1-(5-phospho-D-ribosyl)imidazole <=> 1-(5-Phospho-D-ribosyl)-5-amino-4-imidazolecarboxylate (R07405, EC 5.4.99.18). Catalysed by 5-(carboxyamino)imidazole ribonucleotide mutase: purE (SCA_0686).
8. 1-(5-Phospho-D-ribosyl)-5-amino-4-imidazolecarboxylate <=> 1-(5'-Phosphoribosyl)-5-amino-4-(N-succinocarboxamide)-imidazole. ATP + 1-(5-Phospho-D-ribosyl)-5-amino-4-imidazolecarboxylate + L-Aspartate <=> ADP + Orthophosphate + 1-(5'-Phosphoribosyl)-5-amino-4-(N-succinocarboxamide)-imidazole (R04591, EC 6.3.2.6). Catalysed by phosphoribosylaminoimidazole-succinocarboxamide synthase: purC (SCA_0688).
9. 1-(5'-Phosphoribosyl)-5-amino-4-(N-succinocarboxamide)-imidazole <=> 1-(5'-Phosphoribosyl)-5-amino-4-imidazolecarboxamide. 1-(5'-Phosphoribosyl)-5-amino-4-(N-succinocarboxamide)-imidazole <=> Fumarate + 1-(5'-Phosphoribosyl)-5-amino-4-imidazolecarboxamide (R04559, EC 4.3.2.2). Catalysed by adenylosuccinate lyase: purB (SCA_1482).
10. 1-(5'-Phosphoribosyl)-5-amino-4-imidazolecarboxamide => 1-(5'-Phosphoribosyl)-5-formamido-4-imidazolecarboxamide. 10-Formyltetrahydrofolate + 1-(5'-Phosphoribosyl)-5-amino-4-imidazolecarboxamide <=> Tetrahydrofolate + 1-(5'-Phosphoribosyl)-5-formamido-4-imidazolecarboxamide (R04560, EC 2.1.2.3). Catalysed by phosphoribosylaminoimidazolecarboxamide formyltransferase / IMP cyclohydrolase: purH (SCA_0695).
11. 1-(5'-Phosphoribosyl)-5-formamido-4-imidazolecarboxamide <=> IMP. IMP + H2O <=> 1-(5'-Phosphoribosyl)-5-formamido-4-imidazolecarboxamide (R01127, EC 3.5.4.10). Catalysed by phosphoribosylaminoimidazolecarboxamide formyltransferase / IMP cyclohydrolase: purH.

Guanine ribonucleotide biosynthesis, IMP => GDP,GTP (module M00050, complete in this genome):
1. IMP => Xanthosine 5'-phosphate. IMP + NAD+ + H2O <=> Xanthosine 5'-phosphate + NADH + H+ (R01130, EC 1.1.1.205). Catalysed by IMP dehydrogenase: guaB (SCA_0049).
2. Xanthosine 5'-phosphate => GMP. ATP + Xanthosine 5'-phosphate + Ammonia <=> AMP + Diphosphate + GMP (R01230, EC 6.3.5.2). Catalysed by GMP synthase (glutamine-hydrolysing): guaA (SCA_0050). Alternatively: ATP + Xanthosine 5'-phosphate + L-Glutamine + H2O <=> AMP + Diphosphate + GMP + L-Glutamate (R01231, EC 6.3.5.2). Catalysed by GMP synthase (glutamine-hydrolysing): guaA.
3. GMP <=> GDP. ATP + GMP <=> ADP + GDP (R00332, EC 2.7.4.8). Catalysed by guanylate kinase: gmk (SCA_0826).
4. GDP <=> GTP. ATP + GDP <=> ADP + GTP (R00330, EC 2.7.4.6). Catalysed by nucleoside-diphosphate kinase: ndk (SCA_1101).

Adenine ribonucleotide biosynthesis, IMP => ADP,ATP (module M00049, complete in this genome):
1. IMP => N6-(1,2-Dicarboxyethyl)-AMP. GTP + IMP + L-Aspartate <=> GDP + Orthophosphate + N6-(1,2-Dicarboxyethyl)-AMP (R01135, EC 6.3.4.4). Catalysed by adenylosuccinate synthase: purA (SCA_2459).
2. N6-(1,2-Dicarboxyethyl)-AMP => AMP. N6-(1,2-Dicarboxyethyl)-AMP <=> Fumarate + AMP (R01083, EC 4.3.2.2). Catalysed by adenylosuccinate lyase: purB.
3. AMP <=> ADP. ATP + AMP <=> 2 ADP (R00127, EC 2.7.4.3). Catalysed by adenylate kinase: adk (SCA_1714).
4. ADP <=> ATP. ATP + NDP <=> ADP + Nucleoside triphosphate (R00331, EC 2.7.4.6). Catalysed by nucleoside-diphosphate kinase: ndk.

Deoxyribonucleotide biosynthesis, ADP/GDP/CDP/UDP => dATP/dGTP/dCTP/dUTP (module M00053, complete in this genome):
1. ADP => dADP. dADP + Thioredoxin disulfide + H2O <=> Thioredoxin + ADP (R02017, EC 1.17.4.1). Catalysed by ribonucleoside-diphosphate reductase alpha chain: nrdE (SCA_0379); ribonucleoside-diphosphate reductase beta chain: nrdF (SCA_0380).
2. dADP <=> dATP. ATP + dADP <=> ADP + dATP (R01137, EC 2.7.4.6). Catalysed by nucleoside-diphosphate kinase: ndk.
3. New starting compound: GDP => dGDP. dGDP + Thioredoxin disulfide + H2O <=> GDP + Thioredoxin (R02019, EC 1.17.4.1). Catalysed by ribonucleoside-diphosphate reductase alpha chain: nrdE; ribonucleoside-diphosphate reductase beta chain: nrdF.
4. dGDP <=> dGTP. ATP + dGDP <=> ADP + dGTP (R01857, EC 2.7.4.6). Catalysed by nucleoside-diphosphate kinase: ndk.
5. New starting compound: CDP => dCDP. dCDP + Thioredoxin disulfide + H2O <=> Thioredoxin + CDP (R02024, EC 1.17.4.1). Catalysed by ribonucleoside-diphosphate reductase alpha chain: nrdE; ribonucleoside-diphosphate reductase beta chain: nrdF.
6. dCDP => dCTP. ATP + dCDP <=> ADP + dCTP (R02326, EC 2.7.4.6). Catalysed by nucleoside-diphosphate kinase: ndk.
7. New starting compound: UDP => dUDP. dUDP + Thioredoxin disulfide + H2O <=> Thioredoxin + UDP (R02018, EC 1.17.4.1). Catalysed by ribonucleoside-diphosphate reductase alpha chain: nrdE; ribonucleoside-diphosphate reductase beta chain: nrdF.
8. dUDP => dUTP. ATP + dUDP <=> ADP + dUTP (R02331, EC 2.7.4.6). Catalysed by nucleoside-diphosphate kinase: ndk.

Further reactions:
  Adenosine => Inosine. Adenosine + H2O <=> Inosine + Ammonia (R01560, EC 3.5.4.4). Catalysed by purine-nucleoside/S-methyl-5'-thioadenosine phosphorylase / adenosine deaminase: SCA_0800.
  Inosine <=> Hypoxanthine. Inosine + Orthophosphate <=> Hypoxanthine + alpha-D-Ribose 1-phosphate (R01863, EC 2.4.2.1). Catalysed by purine-nucleoside phosphorylase: deoD (SCA_1641); purine-nucleoside/S-methyl-5'-thioadenosine phosphorylase / adenosine deaminase: SCA_0800.
  (S)-Allantoin <=> Allantoate. (S)-Allantoin + H2O <=> Allantoate (R02425, EC 3.5.2.5). Catalysed by allantoinase: allB (SCA_2059), SCA_2060.
  Guanosine <=> Guanine. Guanosine + Orthophosphate <=> Guanine + alpha-D-Ribose 1-phosphate (R02147, EC 2.4.2.1). Catalysed by purine-nucleoside phosphorylase: deoD; purine-nucleoside/S-methyl-5'-thioadenosine phosphorylase / adenosine deaminase: SCA_0800.
  D-Ribose 5-phosphate => 5-Phospho-alpha-D-ribose 1-diphosphate. ATP + D-Ribose 5-phosphate <=> AMP + 5-Phospho-alpha-D-ribose 1-diphosphate (R01049, EC 2.7.6.1). Catalysed by ribose-phosphate pyrophosphokinase: prs (SCA_0150).
  1-(5'-Phosphoribosyl)-5-amino-4-imidazolecarboxamide <=> 5-Amino-4-imidazolecarboxyamide. 1-(5'-Phosphoribosyl)-5-amino-4-imidazolecarboxamide + Diphosphate <=> 5-Amino-4-imidazolecarboxyamide + 5-Phospho-alpha-D-ribose 1-diphosphate (R04378, EC 2.4.2.7). Catalysed by adenine phosphoribosyltransferase: apt (SCA_1246).
  Hypoxanthine => IMP. IMP + Diphosphate <=> Hypoxanthine + 5-Phospho-alpha-D-ribose 1-diphosphate (R01132, EC 2.4.2.8). Catalysed by hypoxanthine phosphoribosyltransferase: hpt (SCA_0161).
  Adenine <=> Deoxyadenosine. Deoxyadenosine + Orthophosphate <=> Adenine + 2-Deoxy-D-ribose 1-phosphate (R02557, EC 2.4.2.1). Catalysed by purine-nucleoside phosphorylase: deoD.
  Deoxyadenosine => dAMP. ATP + Deoxyadenosine <=> ADP + dAMP (R02089, EC 2.7.1.76). Catalysed by deoxyadenosine/deoxycytidine kinase: SCA_0220.
  dAMP <=> dADP. ATP + dAMP <=> ADP + dADP (R01547, EC 2.7.4.3). Catalysed by adenylate kinase: adk.
  Deoxyinosine <=> Hypoxanthine. Deoxyinosine + Orthophosphate <=> Hypoxanthine + 2-Deoxy-D-ribose 1-phosphate (R02748, EC 2.4.2.1). Catalysed by purine-nucleoside phosphorylase: deoD.
  AMP <=> Adenine. AMP + Diphosphate <=> Adenine + 5-Phospho-alpha-D-ribose 1-diphosphate (R00190, EC 2.4.2.7). Catalysed by adenine phosphoribosyltransferase: apt.
  Adenosine <=> Adenine. Adenosine + Orthophosphate <=> Adenine + alpha-D-Ribose 1-phosphate (R01561, EC 2.4.2.1). Catalysed by purine-nucleoside phosphorylase: deoD; purine-nucleoside/S-methyl-5'-thioadenosine phosphorylase / adenosine deaminase: SCA_0800.
  Xanthine => Xanthosine 5'-phosphate. Xanthosine 5'-phosphate + Diphosphate <=> Xanthine + 5-Phospho-alpha-D-ribose 1-diphosphate (R02142, EC 2.4.2.22, 2.4.2.8). Catalysed by hypoxanthine phosphoribosyltransferase: hpt; xanthine phosphoribosyltransferase: xprT (SCA_0047).
  Xanthosine <=> Xanthine. Xanthosine + Orthophosphate <=> Xanthine + alpha-D-Ribose 1-phosphate (R02297, EC 2.4.2.1). Catalysed by purine-nucleoside phosphorylase: deoD.
  Allantoate => (S)-Ureidoglycine. Allantoate + H2O <=> (S)-Ureidoglycine + Ammonia + CO2 (R02423, EC 3.5.3.9). Catalysed by allantoate deiminase: SCA_2056.
  (S)-Ureidoglycine => (S)-Ureidoglycolate. (S)-Ureidoglycine + H2O <=> (S)-Ureidoglycolate + Ammonia (R05554, EC 3.5.3.26). Catalysed by (S)-ureidoglycine aminohydrolase: SCA_2055.
  Urea => HCO3- + Ammonia. Urea + 2 H2O <=> HCO3- + 2 Ammonia (R13420, EC 3.5.1.5). Catalysed by urease subunit alpha: ureC (SCA_1782); urease subunit beta: ureB (SCA_1781); urease subunit gamma: ureA (SCA_1780).
  (S)-Ureidoglycolate => Oxalureate. (S)-Ureidoglycolate + NAD+ <=> Oxalureate + NADH + H+ (R02935, EC 1.1.1.350). Catalysed by ureidoglycolate dehydrogenase (NAD+): allD (SCA_2053), allD (SCA_2054).
  Carbamoyl phosphate => HCO3- + Ammonia. ATP + Ammonia + HCO3- <=> ADP + Carbamoyl phosphate + H2O (R00150, EC 2.7.2.2). Catalysed by carbamate kinase: arcC (SCA_2252), arcC (SCA_2049), arcC (SCA_2256).
  (S)-Ureidoglycolate => Oxalureate. (S)-Ureidoglycolate + NADP+ <=> Oxalureate + NADPH + H+ (R02936, EC 1.1.1.154). Catalysed by ureidoglycolate dehydrogenase (NAD+): allD.
  ATP => dATP. ATP + Formate <=> dATP + CO2 + H2O (R11634, EC 1.1.98.6). Catalysed by ribonucleoside-triphosphate reductase (formate): nrdD (SCA_1845).
  GMP => IMP. IMP + Ammonia + NADP+ <=> GMP + NADPH + H+ (R01134, EC 1.7.1.7). Catalysed by GMP reductase: guaC (SCA_0978).
  Guanine => GMP. GMP + Diphosphate <=> Guanine + 5-Phospho-alpha-D-ribose 1-diphosphate (R01229, EC 2.4.2.22, 2.4.2.8). Catalysed by hypoxanthine phosphoribosyltransferase: hpt; xanthine phosphoribosyltransferase: xprT.
  dGTP => dGMP. dGTP + H2O <=> dGMP + Diphosphate (R01855, EC 3.6.1.-). Catalysed by XTP/dITP diphosphohydrolase: SCA_0771.
  Deoxyguanosine <=> dGMP. ATP + Deoxyguanosine <=> ADP + dGMP (R01967, EC 2.7.1.113). Catalysed by deoxyguanosine kinase: SCA_0221.
  dGMP <=> dGDP. ATP + dGMP <=> ADP + dGDP (R02090, EC 2.7.4.8). Catalysed by guanylate kinase: gmk.
  N6-Succino-2-amino-2'-deoxyadenylate => dZMP. N6-Succino-2-amino-2'-deoxyadenylate <=> dZMP + Fumarate (R12851, EC 4.3.2.2). Catalysed by adenylosuccinate lyase: purB.
  dZMP => dZDP. dZMP + ATP <=> dZDP + ADP (R12852, EC 2.7.4.8). Catalysed by guanylate kinase: gmk.
  dZDP => dZTP. dZDP + ATP <=> dZTP + ADP (R12853, EC 2.7.4.6). Catalysed by nucleoside-diphosphate kinase: ndk.
  Deoxyguanosine <=> Guanine. Deoxyguanosine + Orthophosphate <=> Guanine + 2-Deoxy-D-ribose 1-phosphate (R01969, EC 2.4.2.1). Catalysed by purine-nucleoside phosphorylase: deoD.
  GTP => Guanosine 3'-diphosphate 5'-triphosphate. ATP + GTP <=> AMP + Guanosine 3'-diphosphate 5'-triphosphate (R00429, EC 2.7.6.5). Catalysed by GTP diphosphokinase / guanosine-3',5'-bis(diphosphate) 3'-diphosphatase: relA (SCA_1245); GTP pyrophosphokinase: SCA_0607, SCA_1954.
  Guanosine 3'-diphosphate 5'-triphosphate <=> Guanosine 3',5'-bis(diphosphate). Guanosine 3'-diphosphate 5'-triphosphate + H2O <=> Guanosine 3',5'-bis(diphosphate) + Orthophosphate (R03409, EC 3.6.1.11, 3.6.1.40). Catalysed by exopolyphosphatase / guanosine-5'-triphosphate,3'-diphosphate pyrophosphatase: ppx (SCA_1944).
  Guanosine 3',5'-bis(diphosphate) <=> GDP. Guanosine 3',5'-bis(diphosphate) + H2O <=> GDP + Diphosphate (R00336, EC 3.1.7.2). Catalysed by GTP diphosphokinase / guanosine-3',5'-bis(diphosphate) 3'-diphosphatase: relA.
  GTP => dGTP. GTP + Formate <=> dGTP + CO2 + H2O (R11633, EC 1.1.98.6). Catalysed by ribonucleoside-triphosphate reductase (formate): nrdD.
  IDP <=> ITP. ATP + IDP <=> ADP + ITP (R00722, EC 2.7.4.6). Catalysed by nucleoside-diphosphate kinase: ndk.
  ITP => IMP. ITP + H2O <=> IMP + Diphosphate (R00720, EC 3.6.1.66). Catalysed by XTP/dITP diphosphohydrolase: SCA_0771.
  ADP-ribose => D-Ribose 5-phosphate. ADP-ribose + H2O <=> AMP + D-Ribose 5-phosphate (R01054, EC 3.6.1.13, 3.6.1.-). Catalysed by ADP-ribose diphosphatase: nudF (SCA_1125).
  alpha-D-Ribose 1-phosphate <=> D-Ribose 5-phosphate (R01057, EC 5.4.2.2, 5.4.2.7). Catalysed by phosphoglucomutase: SCA_0664; phosphopentomutase: drm (SCA_2011).
  XTP => Xanthosine 5'-phosphate. XTP + H2O <=> Xanthosine 5'-phosphate + Diphosphate (R02720, EC 3.6.1.66). Catalysed by XTP/dITP diphosphohydrolase: SCA_0771.
  dIDP <=> dITP. ATP + dIDP <=> ADP + dITP (R03530, EC 2.7.4.6). Catalysed by nucleoside-diphosphate kinase: ndk.
  dITP => 2'-Deoxyinosine 5'-phosphate. dITP + H2O <=> 2'-Deoxyinosine 5'-phosphate + Diphosphate (R03531, EC 3.6.1.66). Catalysed by XTP/dITP diphosphohydrolase: SCA_0771.
  2',3'-Cyclic AMP => 3'-AMP. 2',3'-Cyclic AMP + H2O <=> 3'-AMP (R03537, EC 3.1.4.16). Catalysed by 2',3'-cyclic-nucleotide 2'-phosphodiesterase: SCA_0931.
  2',3'-Cyclic GMP => Guanosine 3'-phosphate. 2',3'-Cyclic GMP + H2O <=> Guanosine 3'-phosphate (R05135, EC 3.1.4.16). Catalysed by 2',3'-cyclic-nucleotide 2'-phosphodiesterase: SCA_0931.
  Sulfate => Adenylyl sulfate. ATP + Sulfate <=> Diphosphate + Adenylyl sulfate (R00529, EC 2.7.7.4). Catalysed by sulfate adenylyltransferase: cysD (SCA_0063).
  Adenylyl sulfate => 3'-Phosphoadenylyl sulfate. ATP + Adenylyl sulfate <=> ADP + 3'-Phosphoadenylyl sulfate (R00509, EC 2.7.1.25). Catalysed by adenylylsulfate kinase: cysC (SCA_0064).

Modules complete in this genome:
  De novo purine biosynthesis, PRPP + glutamine => IMP (M00048)
  Adenine ribonucleotide biosynthesis, IMP => ADP,ATP (M00049)
  Guanine ribonucleotide biosynthesis, IMP => GDP,GTP (M00050)
  Deoxyribonucleotide biosynthesis, ADP/GDP/CDP/UDP => dATP/dGTP/dCTP/dUTP (M00053)
  PRPP biosynthesis, ribose-5P => PRPP (M00005)
